A KEGG organism pathway
Organism: Verticillium alfalfae (Eukaryotes > Fungi > Ascomycetes > Sordariomycetes)
Derived from the reference map by orthology, which does not show that the pathway is active here.

Reactions:
- (3S)-3-Hydroxyadipyl-CoA => 3-Oxoadipyl-CoA. (3S)-3-Hydroxyadipyl-CoA + NAD+ <=> 3-Oxoadipyl-CoA + NADH + H+ (R06941, EC 1.1.1.157). Catalysed by 3-hydroxybutyryl-CoA dehydrogenase: VDBG_00232.
- Phenylpyruvate <=> L-Phenylalanine. L-Phenylalanine + 2-Oxoglutarate <=> Phenylpyruvate + L-Glutamate (R00694, EC 2.6.1.1, 2.6.1.5, 2.6.1.57, 2.6.1.9). Catalysed by histidinol-phosphate aminotransferase: VDBG_00987; aromatic amino acid aminotransferase I / 2-aminoadipate transaminase: VDBG_04940; aspartate aminotransferase, mitochondrial: VDBG_04026.
- Phenylpyruvate => 2-Hydroxyphenylacetate. Phenylpyruvate + Oxygen <=> 2-Hydroxyphenylacetate + CO2 (R01372, EC 1.13.11.27). Catalysed by 4-hydroxyphenylpyruvate dioxygenase: VDBG_03010.
- L-Phenylalanine => Phenylpyruvate. L-Phenylalanine + H2O + Oxygen <=> Phenylpyruvate + Ammonia + Hydrogen peroxide (R00689, EC 1.4.3.2). Catalysed by L-amino-acid oxidase: VDBG_03155, VDBG_09898.
- 2-Phenylacetamide => Phenylacetic acid. 2-Phenylacetamide + H2O <=> Phenylacetic acid + Ammonia (R02540, EC 3.5.1.4). Catalysed by amidase: VDBG_02094, VDBG_02983, VDBG_04483, VDBG_05710.
- L-Phenylalanine => trans-Cinnamate. L-Phenylalanine <=> trans-Cinnamate + Ammonia (R00697, EC 4.3.1.24). Catalysed by phenylalanine ammonia-lyase: VDBG_06765, VDBG_08166.
- L-Phenylalanine => 2-Phenylacetamide. L-Phenylalanine + Oxygen <=> 2-Phenylacetamide + CO2 (R00698, EC 1.11.1.21). Catalysed by catalase-peroxidase: VDBG_02364, VDBG_09593.
- Phenethylamine <=> Phenylacetaldehyde. Phenethylamine + Oxygen + H2O <=> Phenylacetaldehyde + Ammonia + Hydrogen peroxide (R02613, EC 1.4.3.21, 1.4.3.4). Catalysed by monoamine oxidase: VDBG_09103, VDBG_09435; primary-amine oxidase: VDBG_00267, VDBG_02350, VDBG_02684, VDBG_06198, VDBG_08713, VDBG_09036, VDBG_09164, VDBG_09214.

Compounds on the reference map, across all species:
Pyruvate; Acetyl-CoA; Succinate; L-Phenylalanine; L-Tyrosine; Acetaldehyde; Succinyl-CoA; Fumarate; Phenylpyruvate; trans-Cinnamate; Benzoyl-CoA; Phenylacetyl-CoA; 2-Hydroxy-2,4-pentadienoate; Phenylacetaldehyde; 4-Hydroxyphenylacetate; 3-(2-Hydroxyphenyl)propanoate; trans-2-Hydroxycinnamate; alpha-Oxo-benzeneacetic acid; 3-Oxoadipyl-CoA; D-Phenylalanine; 2-Phenylacetamide; 2-Hydroxy-3-phenylpropenoate; N-Acetyl-L-phenylalanine; 4-Hydroxy-2-oxopentanoate; 3-(2,3-Dihydroxyphenyl)propanoate; Phenylacetylglutamine; 2-Hydroxy-6-oxonona-2,4-diene-1,9-dioate; Phenethylamine; 3-Hydroxyphenylacetate; Phenylacetylglycine; Phenyllactate; Phenylpropanoate; 2-Hydroxyphenylacetate; Phenylethyl alcohol; 2,6-Dihydroxyphenylacetate; Phenylacetic acid; 3-(3-Hydroxyphenyl)propanoic acid; cis-3-(Carboxy-ethyl)-3,5-cyclo-hexadiene-1,2-diol; trans-3-Hydroxycinnamate; cis-3-(3-Carboxyethenyl)-3,5-cyclohexadiene-1,2-diol; trans-2,3-Dihydroxycinnamate; 2-Hydroxy-6-ketononatrienedioate; 5-Carboxy-2-pentenoyl-CoA; (3S)-3-Hydroxyadipyl-CoA; Phenylglyoxylyl-CoA; 3-Oxo-5,6-dehydrosuberyl-CoA; 3-Oxo-5,6-dehydrosuberyl-CoA semialdehyde; 2-Oxepin-2(3H)-ylideneacetyl-CoA; 2-(1,2-Epoxy-1,2-dihydrophenyl)acetyl-CoA; Polyporic acid

Name of this pathway: Phenylalanine metabolism - Verticillium alfalfae
KEGG pathway val00360
Class: Metabolism > Amino acid metabolism

Related pathways:
- Glycolysis / Gluconeogenesis; Citrate cycle (TCA cycle); Tyrosine metabolism; Phenylalanine, tyrosine and tryptophan biosynthesis
